Biotin metabolism in Blautia luti ERR1203942
Subsystem of AGORA2 Blautia luti ERR1203942, a genome-scale metabolic model of Blautia luti ERR1203942, version 2.01. It holds 4 reactions and 9 genes.

1. adenosylmethionine-8-amino-7-oxononanoate transaminase, EC 2.6.1.62
   8-Amino-7-oxononanoate + S-Adenosyl-L-methionine ⇌ S-Adenosyl-4-methylthio-2-oxobutanoate + 7,8-Diaminononanoate  (cytosol)
   Genes: ERR1203942.contigs.RAST.CDS.2363

2. dethiobiotin synthase, EC 6.3.3.3
   ATP + Carbon dioxide + 7,8-Diaminononanoate → ADP + Dethiobiotin + 3 proton + hydrogenphosphate  (cytosol)
   Genes: ERR1203942.contigs.RAST.CDS.2362

3. Biotin synthase, EC 2.8.1.6
   S-Adenosyl-L-methionine + Dethiobiotin + Sulfur → Biotin + 5-Deoxyadenosine + proton + L-methionine  (cytosol)
   Genes: ERR1203942.contigs.RAST.CDS.2361

4. biotin-carboxyl-carrier-protein:carbon-dioxide ligase (ADP-forming)
   Holocarboxylase (biotin covalent bound to Lys residue of apoC) + ATP + Bicarbonate → ADP + Carboxybiotin-carboxyl-carrier protein + proton + hydrogenphosphate  (cytosol)
   Genes: (ERR1203942.contigs.RAST.CDS.2201 or ERR1203942.contigs.RAST.CDS.3144) and (ERR1203942.contigs.RAST.CDS.3134 or ERR1203942.contigs.RAST.CDS.586) and unknown gene and (ERR1203942.contigs.RAST.CDS.2200 or ERR1203942.contigs.RAST.CDS.3146)